One subsystem of Gut microbiome atlas model msp_0846, a genome-scale metabolic model of unclassified Cloacibacillus (metagenomic species pangenome msp_0846): 7 reactions.
The model file names no subsystems; reactions are grouped by the subsystem or pathway that their identifiers have in BiGG, VMH, KEGG or MetaCyc, so a group may be only a fragment of its pathway.

1. (R)-2-Methyl-3-oxopropanoyl-CoA CoA-carbonylmutase, EC 5.4.99.2
   L-methylmalonyl-CoA ⇌ Succinyl-CoA  (cytosol)

2. L-Leucine:2-oxoglutarate aminotransferase, EC 2.6.1.42, 2.6.1.6, 2.6.1.67
   2-Oxoglutarate + L-Leucine ⇌ L-Glutamate + 4MOP  (cytosol)

3. L-Valine:2-oxoglutarate aminotransferase, EC 2.6.1.42, 2.6.1.6
   2-Oxoglutarate + L-Valine ⇌ L-Glutamate + 3-Methyl-2-oxobutanoate  (cytosol)

4. L-Isoleucine:2-oxoglutarate aminotransferase, EC 2.6.1.42
   2-Oxoglutarate + L-Isoleucine ⇌ L-Glutamate + 3MOP  (cytosol)

5. Propanoyl-CoA:carbon-dioxide ligase (ADP-forming), EC 6.4.1.3
   ATP + Propionyl-CoA + H2CO3 → ADP + Phosphate + H+ + D-methylmalonyl-CoA  (cytosol)

6. (R)-2-Methyl-3-oxopropanoyl-CoA 2-epimerase, EC 5.1.99.1
   L-methylmalonyl-CoA ⇌ D-methylmalonyl-CoA  (cytosol)

7. (S)-Methylmalonate semialdehyde:NAD+ oxidoreductase, EC 1.2.1.3
   H2O + NAD + 3-Oxo-2-methylpropanoate → NADH + 2 H+ + Methylmalonate  (cytosol)

Subsystem: Valine, leucine and isoleucine degradation